MapMan bin: Multi-process regulation > G-protein-dependent signalling > heterotrimeric G-protein complex > canonical component alpha (GPA)
Species: Medicago truncatula
Database: MapMan bin assignment (PLAZA 5.0)
Identifier: 27.9.2.1
Parent bin: Multi-process regulation > G-protein-dependent signalling > heterotrimeric G-protein complex

Genes assigned to this bin (1):
- Medtr1g015750
